# Cationic antimicrobial peptide (CAMP) resistance - Azospirillum doebereinerae
KEGG pathway adj01503
Organism: Azospirillum doebereinerae (Prokaryotes > Bacteria > Alphaproteobacteria > Azospirillum)
Genes are placed on KEGG's reference pathway by orthology. The organism may not use every step.
Class: Human Diseases > Drug resistance: antimicrobial

## Interactions and regulation (reference wiring, genes placed by orthology)
- ACIU1J_17765 [prtC] inhibits LL-37.
- ACIU1J_05840 [acrA]/ACIU1J_30975 [acrA] binds ACIU1J_05845 [acrB]/ACIU1J_29180 [acrB]/ACIU1J_30970 [acrB].
- The complex of ACIU1J_05840 [acrA]/ACIU1J_30975 [acrA] + ACIU1J_05845 [acrB]/ACIU1J_29180 [acrB]/ACIU1J_30970 [acrB] binds ACIU1J_02385 [tolC]/ACIU1J_23290 [tolC].
- lpxA activates KDO2-lipid A.

## Genes
- ACIU1J_17765: M10 family metallopeptidase C-terminal domain-containing protein [K01406; EC 3.4.24.40]
- ACIU1J_09520: N-acetylmuramoyl-L-alanine amidase [K01448; EC 3.5.1.28]
- ACIU1J_24815: N-acetylmuramoyl-L-alanine amidase [K01448; EC 3.5.1.28]
- ACIU1J_00080: DegQ family serine endoprotease [K04771; EC 3.4.21.107]
- ACIU1J_06205: DegQ family serine endoprotease [K04771; EC 3.4.21.107]
- ACIU1J_12690: Do family serine endopeptidase [K04771; EC 3.4.21.107]
- ACIU1J_19845: Do family serine endopeptidase [K04771; EC 3.4.21.107]
- ACIU1J_05840: efflux RND transporter periplasmic adaptor subunit [K03585]
- ACIU1J_30975: efflux RND transporter periplasmic adaptor subunit [K03585]
- ACIU1J_05845: efflux RND transporter permease subunit [K18138]
- ACIU1J_29180: efflux RND transporter permease subunit [K18138]
- ACIU1J_30970: efflux RND transporter permease subunit [K18138]
- ACIU1J_02385: TolC family outer membrane protein [K12340]
- ACIU1J_23290: TolC family protein [K12340]
- lpxA (ACIU1J_05035): (GenBank) acyl-ACP--UDP-N-acetylglucosamine O-acyltransferase [K00677; EC 2.3.1.129]
